EMBL GEMs Roseomonas aerilata DSM 19363: genome-scale metabolic model of Roseomonas aerilata DSM 19363
Built automatically with CarveMe from the RefSeq genome (Machado et al. 2018, PMID 30192979).

The model has 1837 reactions, 1335 metabolites and 946 genes. Metabolites by compartment: cytosol 920, periplasm 226, extracellular space 189.
The model file names no subsystems; reactions are grouped by the subsystem or pathway that their identifiers have in BiGG, VMH, KEGG or MetaCyc, so a group may be only a fragment of its pathway.

Subsystems (reactions, genes):
- Exchange and demand reactions: 190, 0
- Transport, Inner Membrane: 158, 109
- Glycerophospholipid metabolism: 141, 26
- Cofactor and Prosthetic Group Biosynthesis: 127, 108
- Cell Envelope Biosynthesis: 115, 45
- Alternate Carbon Metabolism: 100, 100
- Transport, Outer Membrane Porin: 91, 5
- Nucleotide Salvage Pathway: 83, 56
- Transport: 76, 63
- Membrane Lipid Metabolism: 49, 36
- Lipopolysaccharide Biosynthesis / Recycling: 42, 20
- Inorganic Ion Transport and Metabolism: 36, 33
- Arginine and proline metabolism: 34, 35
- Transport, extracellular: 28, 11
- Murein Recycling: 27, 27
- Glycolysis / Gluconeogenesis: 22, 27
- Oxidative Phosphorylation: 22, 34
- Purine and Pyrimidine Biosynthesis: 21, 25
- Tyrosine, Tryptophan, and Phenylalanine Metabolism: 21, 28
- Transport, Outer Membrane: 20, 13
- Valine, leucine, and isoleucine metabolism: 19, 29
- Lysine metabolism: 16, 8
- PHAs Metabolism: 16, 3
- Aromatic Compounds Degradation, B Ketoadipate pathway: 16, 13
- Folate Metabolism: 15, 16
- Cysteine Metabolism: 14, 17
- Threonine and Lysine Metabolism: 13, 23
- Murein Biosynthesis: 12, 9
- Citric Acid Cycle: 12, 18
- Methionine Metabolism: 12, 13
- Reactions with no subsystem: 12, 9
- Histidine metabolism: 12, 15
- Glycine and Serine Metabolism: 11, 17
- Membrane Metabolism: 10, 1
- Nucleotides and nucleic acids: 9, 7
- Pyruvate metabolism: 8, 8
- Carbohydrates and related molecules: 8, 5
- Nitrogen metabolism: 8, 10
- Pentose phosphate pathway: 8, 7
- Phosphate and sulfur: 8, 3
- Alanine and Aspartate Metabolism: 7, 12
- Anaplerotic Reactions: 7, 10
- Tyrosine metabolism: 6, 6
- Vitamins and Cofactor Biosynthesis: 6, 4
- Amino acids and related molecules: 6, 6
- Aromatic Compound degradation: 5, 5
- Lipids: 5, 3
- Methylglyoxal Metabolism: 5, 8
- Putative Transporters: 5, 1
- Polyprenyl Metabolism: 5, 2
- Valine, leucine and isoleucine degradation: 5, 2
- Central Metabolism: 5, 7
- Pyrimidine metabolism: 4, 4
- Fatty Acid Metabolism: 4, 0
- Glyoxylate and dicarboxylate metabolism: 4, 6
- Glycine, serine, alanine, and threonine metabolism: 4, 4
- NAD Metabolism: 4, 2
- Aromatic Acid Breakdown: 3, 4
- Fatty Acid Degradation: 3, 5
- Riboflavin metabolism: 3, 4
- Butanoate metabolism: 3, 2
- Lysine biosynthesis: 3, 2
- Other Amino Acid Metabolism: 3, 7
- 4 hydroxyphenylacetate catabolism: 3, 3
- Membrane bioenergetics: 3, 1
- Pyrimidine catabolism: 3, 1
- Fatty acid activation: 3, 4
- Glutamate metabolism: 3, 5
- Amino Acid Metabolism: 3, 3
- Nucleotide Metabolism: 2, 2
- TCA cycle: 2, 5
- Glycerolipid metabolism: 2, 3
- Tryptophan metabolism: 2, 4
- Glycine, serine and threonine metabolism: 2, 2
- Alternate Carbon and Nitrogen source, Amines and Polyamines Metabolism: 2, 2
- Aromatic Compounds Degradation, Toluene Pathway: 2, 2
- Secondary transporters: 2, 1
- Folate biosynthesis: 2, 1
- Energy Metabolism: 2, 1
- Glyoxylate Metabolism: 2, 4
- Glutathione metabolism: 2, 3
- Fructose and mannose metabolism: 2, 2
- Biomass and maintenance functions: 2, 2
- Respiration: 2, 2
- Xylan Metabolism: 2, 1
- Ubiquinone and other terpenoid-quinone biosynthesis: 1, 0
- Benzoate degradation: 1, 2
- Aminosugars metabolism: 1, 0
- Carbohydrate Metabolism: 1, 0
- Pyruvate Met: 1, 1
- Nucleotides: 1, 1
- Coenzymes and prosthetic groups: 1, 1
- Purine metabolism (De novo): 1, 2
- IMP Biosynthesis: 1, 2
- Stickland Reaction: 1, 1
- Redox Metabolism: 1, 1
- Ubiquinone Biosynthesis: 1, 1
- beta-Alanine metabolism: 1, 0
- Cellulose Metabolism: 1, 0
- Other function: 1, 1
- Purine metabolism: 1, 0
- Tetrahydrobiopterin: 1, 0
- Fatty acid synthesis: 1, 0
- Methane metabolism: 1, 2
- Glycolysis: 1, 2
- One carbon pool by folate: 1, 0
- Calvin cycle/Pentose phosphate pathway: 1, 1
- Terpenoid backbone biosynthesis: 1, 2
- Citrate cycle (TCA cycle): 1, 1
- Inositol phosphate metabolism: 1, 3
- Propanoate metabolism: 1, 0
- Other: 1, 0
- Photorespiration/Glyoxylate Degredation: 1, 1
- Homogentisate Pathway: 1, 1
- Vitamin B6 metabolism: 1, 1
- Alternate Carbon source: 1, 0
- PEP-dependent transporter: 1, 0
- Alanine, aspartate and glutamate metabolism: 1, 1
- Oxidoreduction of electron transfer metabolites: 1, 1
- SUCC transport: 1, 1
- Sulfur Cysteine and methionine metabolism: 1, 1
- Lipopolysaccharide biosynthesis: 1, 0
- Cofactor and Prosthetic Group Metabolism: 1, 3
- ATP-driven transport: 1, 5
- Transport, ABC system: 1, 5

Biomass reaction Biomass reaction: 0.000215957 10-Formyltetrahydrofolate + 0.497466 L-Alanine + 0.000215957 S-Adenosyl-L-methionine + 0.286451 L-Arginine + 0.233442 L-Asparagine + 0.233442 L-Aspartate + 52.4155 ATP + 0.00504062 Calcium + 0.00504062 Chloride + 0.000557809 Coenzyme A + 9.68419e-05 Co2+ + 0.129292 CTP + 0.000686609 Cu2+ + 0.0886878 L-Cysteine + 0.0253397 DATP + 0.0261638 DCTP + 0.0261638 DGTP + 0.0253397 DTTP + 0.000215957 Flavin adenine dinucleotide oxidized + 0.00650293 Fe2+ + 0.00756142 Fe3+ + 0.254849 L-Glutamine + 0.254849 L-Glutamate + 0.59329 Glycine + 0.208303 GTP + 47.0666 H2O + 0.0917461 L-Histidine + 0.281354 L-Isoleucine + 0.189029 Potassium + 0.436303 L-Leucine + 0.332324 L-Lysine + 0.148832 L-Methionine + 0.00840103 Magnesium + 0.000215957 5,10-Methylenetetrahydrofolate + 0.000669178 Mn2+ + 9.68419e-05 Menaquinol 8 + 0.00177318 Nicotinamide adenine dinucleotide + 0.000432883 Nicotinamide adenine dinucleotide phosphate + 0.179414 L-Phenylalanine + 0.214074 L-Proline + 0.000215957 Pyridoxal 5'-phosphate + 0.000215957 Riboflavin + 0.208977 L-Serine + 0.004201 Sulfate + 0.000215957 5,6,7,8-Tetrahydrofolate + 0.000215957 Thiamine diphosphate + 0.245675 L-Threonine + 0.0550478 L-Tryptophan + 0.133541 L-Tyrosine + 0.0968419 Undecaprenyl-diphospho-N-acetylmuramoyl-(N-acetylglucosamine)-L-ala-D-glu-meso-2,6-diaminopimeloyl-D-ala-D-ala + 0.139553 UTP + 0.409798 L-Valine + 0.000330231 Zinc => 52.2462 ADP + 52.2462 H+ + 52.242 Phosphate + 0.749462 Diphosphate